One subsystem of phaeogem Pelvetia canaliculata, a genome-scale metabolic model of Pelvetia canaliculata: 3 reactions and 32 genes.

1. ATP:D-galactose 1-phosphotransferase
   α-D-galactopyranose + ATP <=> H+ + α-D-galactose 1-phosphate + ADP  (cytosol)
   Genes: (P_canaliculata_contig59771_19195_1) or (P_canaliculata_contig13150_4087_1) or (P_canaliculata_contig8254_22018_1 and P_canaliculata_contig18466_9318_1) or (P_canaliculata_contig59771_19195_1 and P_canaliculata_contig18466_9318_1 and P_canaliculata_contig8254_22018_1) or (P_canaliculata_contig2698_12545_1) or (P_canaliculata_contig496_17612_1) or (P_canaliculata_contig13150_4088_1) or (P_canaliculata_contig13150_4088_1 and P_canaliculata_contig11205_1565_1 and P_canaliculata_contig983_23931_1) or (P_canaliculata_contig53_18176_1)

2. UTP:alpha-D-hexose-1-phosphate uridylyltransferase
   H+ + α-D-galactose 1-phosphate + UTP <=> UDP-α-D-galactose + diphosphate  (cytosol)
   Genes: (P_canaliculata_contig21329_10581_1) or (P_canaliculata_contig20581_10281_1) or (P_canaliculata_contig836_22165_1) or (P_canaliculata_contig39536_15656_1 and P_canaliculata_contig1152_1932_1 and P_canaliculata_contig36400_15049_1) or (P_canaliculata_contig2698_12545_1) or (P_canaliculata_contig514_17935_1 and P_canaliculata_contig836_22165_1) or (P_canaliculata_contig18765_9443_1) or (P_canaliculata_contig34206_14560_1) or (P_canaliculata_contig514_17935_1) or (P_canaliculata_contig18765_9443_1 and P_canaliculata_contig20581_10281_1) or (P_canaliculata_contig10976_1263_1 and P_canaliculata_contig22265_10930_1) or (P_canaliculata_contig369_15141_1) or (P_canaliculata_contig92294_23211_1 and P_canaliculata_contig1157_2016_1 and P_canaliculata_contig35796_14884_1 and P_canaliculata_contig124729_3229_1 and P_canaliculata_contig138429_4934_1) or (P_canaliculata_contig19892_9964_1)

3. UDPglucose 4-epimerase
   UDP-α-D-glucose <=> UDP-α-D-galactose  (cytosol)
   Genes: (P_canaliculata_contig7773_21438_1 and P_canaliculata_contig143_5524_1) or (P_canaliculata_contig706_20560_1) or (P_canaliculata_contig95291_23556_1)

Subsystem: D-galactose detoxification